LOC106306798 targets
Brassica oleracea, PlantRegMap

Genes with the motif in their promoter (1094):
LOC106292173 LOC106292195 LOC106292302 LOC106292358 LOC106292402 LOC106292440 LOC106292450 LOC106292456 LOC106292466 LOC106292484 LOC106292582 LOC106292613 LOC106292621 LOC106292654 LOC106292682 LOC106292720 LOC106292771 LOC106292772 LOC106292782 LOC106292865 LOC106292887 LOC106293007 LOC106293037 LOC106293097 LOC106293214
LOC106293225 LOC106293250 LOC106293252 LOC106293319 LOC106293358 LOC106293398 LOC106293481 LOC106293522 LOC106293606 LOC106293639 LOC106293753 LOC106293776 LOC106293801 LOC106293803 LOC106293821 LOC106293823 LOC106293825 LOC106293831 LOC106293850 LOC106293912 LOC106293921 LOC106293948 LOC106293949 LOC106293950 LOC106294121
LOC106294194 LOC106294235 LOC106294238 LOC106294334 LOC106294368 LOC106294408 LOC106294415 LOC106294447 LOC106294506 LOC106294622 LOC106294644 LOC106294647 LOC106294741 LOC106294792 LOC106294793 LOC106294850 LOC106294930 LOC106294951 LOC106294965 LOC106294982 LOC106295015 LOC106295061 LOC106295087 LOC106295097 LOC106295105
LOC106295127 LOC106295245 LOC106295295 LOC106295324 LOC106295383 LOC106295442 LOC106295516 LOC106295677 LOC106295743 LOC106295744 LOC106295804 LOC106295832 LOC106295833 LOC106295847 LOC106295859 LOC106295890 LOC106295903 LOC106295979 LOC106296017 LOC106296034 LOC106296076 LOC106296222 LOC106296388 LOC106296392 LOC106296415
LOC106296438 LOC106296453 LOC106296522 LOC106296543 LOC106296601 LOC106296603 LOC106296726 LOC106296728 LOC106296742 LOC106296744 LOC106296787 LOC106296840 LOC106296849 LOC106296994 LOC106297042 LOC106297083 LOC106297155 LOC106297247 LOC106297269 LOC106297385 LOC106297464 LOC106297504 LOC106297532 LOC106297549 LOC106297663
LOC106297778 LOC106297794 LOC106297809 LOC106297810 LOC106297811 LOC106297924 LOC106297957 LOC106298363 LOC106298375 LOC106298406 LOC106298445 LOC106298471 LOC106298488 LOC106298587 LOC106298600 LOC106298708 LOC106298773 LOC106298849 LOC106298973 LOC106298996 LOC106299029 LOC106299112 LOC106299173 LOC106299239 LOC106299340
LOC106299351 LOC106299391 LOC106299424 LOC106299428 LOC106299484 LOC106299502 LOC106299545 LOC106299568 LOC106299595 LOC106299596 LOC106299696 LOC106299734 LOC106299839 LOC106299843 LOC106299858 LOC106299867 LOC106299869 LOC106300010 LOC106300029 LOC106300095 LOC106300181 LOC106300216 LOC106300217 LOC106300237 LOC106300326
LOC106300341 LOC106300410 LOC106300453 LOC106300574 LOC106300594 LOC106300600 LOC106300630 LOC106300709 LOC106300727 LOC106300759 LOC106300836 LOC106300840 LOC106300888 LOC106300889 LOC106300900 LOC106300924 LOC106300932 LOC106300987 LOC106300990 LOC106301073 LOC106301193 LOC106301259 LOC106301293 LOC106301441 LOC106301467
LOC106301478 LOC106301483 LOC106301542 LOC106301549 LOC106301562 LOC106301585 LOC106301623 LOC106301625 LOC106301719 LOC106301769 LOC106301816 LOC106301846 LOC106301847 LOC106301888 LOC106302037 LOC106302088 LOC106302113 LOC106302219 LOC106302224 LOC106302362 LOC106302363 LOC106302498 LOC106302554 LOC106302574 LOC106302646
LOC106302738 LOC106302794 LOC106302823 LOC106302866 LOC106302872 LOC106302879 LOC106302892 LOC106302904 LOC106302974 LOC106303030 LOC106303080 LOC106303124 LOC106303250 LOC106303277 LOC106303306 LOC106303365 LOC106303399 LOC106303451 LOC106303540 LOC106303556 LOC106303577 LOC106303633 LOC106303663 LOC106303683 LOC106303706
LOC106303811 LOC106303894 LOC106303924 LOC106303981 LOC106304003 LOC106304125 LOC106304130 LOC106304191 LOC106304282 LOC106304314 LOC106304328 LOC106304437 LOC106304487 LOC106304524 LOC106304574 LOC106304669 LOC106304712 LOC106304821 LOC106304868 LOC106304891 LOC106304908 LOC106304943 LOC106304957 LOC106304984 LOC106304989
LOC106305021 LOC106305025 LOC106305028 LOC106305035 LOC106305052 LOC106305160 LOC106305181 LOC106305196 LOC106305212 LOC106305237 LOC106305319 LOC106305530 LOC106305568 LOC106305580 LOC106305599 LOC106305710 LOC106305938 LOC106306004 LOC106306009 LOC106306027 LOC106306116 LOC106306128 LOC106306179 LOC106306197 LOC106306198
LOC106306324 LOC106306382 LOC106306396 LOC106306402 LOC106306486 LOC106306504 LOC106306627 LOC106306704 LOC106306721 LOC106306750 LOC106306775 LOC106306776 LOC106306814 LOC106306860 LOC106306880 LOC106306920 LOC106306993 LOC106307035 LOC106307094 LOC106307115 LOC106307125 LOC106307190 LOC106307242 LOC106307267 LOC106307272
LOC106307290 LOC106307301 LOC106307340 LOC106307387 LOC106307414 LOC106307479 LOC106307608 LOC106307736 LOC106307767 LOC106307804 LOC106307815 LOC106307872 LOC106307882 LOC106307887 LOC106307912 LOC106307972 LOC106307999 LOC106308014 LOC106308113 LOC106308133 LOC106308157 LOC106308193 LOC106308287 LOC106308302 LOC106308327
LOC106308402 LOC106308464 LOC106308572 LOC106308605 LOC106308613 LOC106308673 LOC106308742 LOC106308744 LOC106308758 LOC106308814 LOC106308823 LOC106308866 LOC106309089 LOC106309118 LOC106309178 LOC106309214 LOC106309277 LOC106309331 LOC106309386 LOC106309391 LOC106309507 LOC106309532 LOC106309579 LOC106309611 LOC106309701
LOC106309743 LOC106309744 LOC106309772 LOC106309820 LOC106309982 LOC106310013 LOC106310014 LOC106310043 LOC106310050 LOC106310098 LOC106310167 LOC106310200 LOC106310269 LOC106310353 LOC106310369 LOC106310377 LOC106310412 LOC106310422 LOC106310447 LOC106310468 LOC106310473 LOC106310509 LOC106310548 LOC106310713 LOC106310738
LOC106310932 LOC106311100 LOC106311121 LOC106311262 LOC106311297 LOC106311385 LOC106311405 LOC106311423 LOC106311443 LOC106311481 LOC106311494 LOC106311518 LOC106311594 LOC106311735 LOC106311755 LOC106311768 LOC106311797 LOC106312029 LOC106312036 LOC106312170 LOC106312188 LOC106312201 LOC106312216 LOC106312223 LOC106312253
LOC106312254 LOC106312289 LOC106312324 LOC106312338 LOC106312431 LOC106312453 LOC106312628 LOC106312678 LOC106312725 LOC106312745 LOC106312803 LOC106312826 LOC106312831 LOC106312832 LOC106312864 LOC106312879 LOC106312907 LOC106312956 LOC106312978 LOC106313179 LOC106313184 LOC106313203 LOC106313277 LOC106313290 LOC106313351
LOC106313413 LOC106313502 LOC106313540 LOC106313593 LOC106313640 LOC106313723 LOC106313737 LOC106313738 LOC106313805 LOC106313983 LOC106314142 LOC106314169 LOC106314171 LOC106314258 LOC106314265 LOC106314272 LOC106314354 LOC106314357 LOC106314384 LOC106314405 LOC106314502 LOC106314531 LOC106314606 LOC106314633 LOC106314656
LOC106314703 LOC106314785 LOC106314834 LOC106314854 LOC106314922 LOC106315053 LOC106315209 LOC106315230 LOC106315284 LOC106315322 LOC106315370 LOC106315373 LOC106315389 LOC106315473 LOC106315483 LOC106315486 LOC106315562 LOC106315573 LOC106315620 LOC106315660 LOC106315721 LOC106315730 LOC106315767 LOC106315822 LOC106315832
LOC106315837 LOC106315921 LOC106315982 LOC106315983 LOC106316090 LOC106316122 LOC106316152 LOC106316267 LOC106316283 LOC106316364 LOC106316381 LOC106316477 LOC106316500 LOC106316507 LOC106316575 LOC106316635 LOC106316696 LOC106316866 LOC106317093 LOC106317100 LOC106317164 LOC106317311 LOC106317404 LOC106317501 LOC106317510
LOC106317770 LOC106317776 LOC106317778 LOC106317793 LOC106317806 LOC106317837 LOC106317870 LOC106317874 LOC106317903 LOC106317919 LOC106317923 LOC106317924 LOC106317973 LOC106317996 LOC106318021 LOC106318042 LOC106318079 LOC106318082 LOC106318325 LOC106318327 LOC106318376 LOC106318452 LOC106318475 LOC106318482 LOC106318490
LOC106318602 LOC106318610 LOC106318675 LOC106318682 LOC106318703 LOC106318768 LOC106318829 LOC106318833 LOC106318863 LOC106318886 LOC106318887 LOC106318988 LOC106319041 LOC106319059 LOC106319064 LOC106319122 LOC106319137 LOC106319248 LOC106319254 LOC106319365 LOC106319375 LOC106319380 LOC106319408 LOC106319435 LOC106319545
LOC106319570 LOC106319598 LOC106319634 LOC106319645 LOC106319682 LOC106319688 LOC106319785 LOC106319833 LOC106319919 LOC106319977 LOC106320012 LOC106320047 LOC106320147 LOC106320163 LOC106320225 LOC106320237 LOC106320275 LOC106320327 LOC106320444 LOC106320462 LOC106320484 LOC106320617 LOC106320672 LOC106320722 LOC106320748
LOC106320778 LOC106320792 LOC106320819 LOC106320827 LOC106320919 LOC106320931 LOC106320933 LOC106320944 LOC106320962 LOC106321034 LOC106321095 LOC106321171 LOC106321222 LOC106321224 LOC106321321 LOC106321328 LOC106321428 LOC106321459 LOC106321464 LOC106321465 LOC106321485 LOC106321613 LOC106321687 LOC106321729 LOC106321739
LOC106322001 LOC106322130 LOC106322151 LOC106322524 LOC106322615 LOC106322655 LOC106322672 LOC106322722 LOC106322749 LOC106322851 LOC106322894 LOC106322946 LOC106323076 LOC106323264 LOC106323316 LOC106323461 LOC106323500 LOC106323555 LOC106323665 LOC106323685 LOC106323727 LOC106323805 LOC106323812 LOC106323840 LOC106323876
LOC106323884 LOC106323939 LOC106324021 LOC106324049 LOC106324053 LOC106324086 LOC106324087 LOC106324147 LOC106324166 LOC106324171 LOC106324200 LOC106324284 LOC106324371 LOC106324379 LOC106324418 LOC106324458 LOC106324521 LOC106324596 LOC106324599 LOC106324690 LOC106324725 LOC106324783 LOC106324882 LOC106324889 LOC106324917
LOC106324921 LOC106324969 LOC106324978 LOC106325290 LOC106325295 LOC106325319 LOC106325394 LOC106325418 LOC106325451 LOC106325456 LOC106325526 LOC106325595 LOC106325642 LOC106325715 LOC106325795 LOC106325798 LOC106325866 LOC106325891 LOC106325893 LOC106325933 LOC106326002 LOC106326016 LOC106326039 LOC106326214 LOC106326245
LOC106326300 LOC106326329 LOC106326407 LOC106326422 LOC106326431 LOC106326508 LOC106326557 LOC106326614 LOC106326627 LOC106326681 LOC106326688 LOC106326910 LOC106327034 LOC106327076 LOC106327163 LOC106327183 LOC106327313 LOC106327354 LOC106327375 LOC106327472 LOC106327491 LOC106327526 LOC106327538 LOC106327593 LOC106327596
LOC106327714 LOC106327726 LOC106327824 LOC106327832 LOC106327919 LOC106327965 LOC106328019 LOC106328053 LOC106328129 LOC106328139 LOC106328158 LOC106328162 LOC106328284 LOC106328298 LOC106328307 LOC106328359 LOC106328364 LOC106328401 LOC106328415 LOC106328467 LOC106328548 LOC106328571 LOC106328582 LOC106328592 LOC106328672
LOC106328747 LOC106328772 LOC106328792 LOC106328819 LOC106328898 LOC106328926 LOC106328955 LOC106328972 LOC106329004 LOC106329046 LOC106329072 LOC106329451 LOC106329466 LOC106329490 LOC106329492 LOC106329498 LOC106329518 LOC106329569 LOC106329575 LOC106329595 LOC106329614 LOC106329667 LOC106329669 LOC106329677 LOC106329761
LOC106329767 LOC106329842 LOC106329884 LOC106329917 LOC106329936 LOC106329978 LOC106330076 LOC106330098 LOC106330157 LOC106330173 LOC106330290 LOC106330292 LOC106330311 LOC106330460 LOC106330466 LOC106330533 LOC106330544 LOC106330625 LOC106330725 LOC106330768 LOC106330800 LOC106330813 LOC106330826 LOC106330852 LOC106330856
LOC106330898 LOC106330913 LOC106330988 LOC106330990 LOC106331193 LOC106331235 LOC106331305 LOC106331367 LOC106331434 LOC106331595 LOC106331644 LOC106331711 LOC106331721 LOC106331743 LOC106331756 LOC106331843 LOC106331863 LOC106332026 LOC106332077 LOC106332096 LOC106332217 LOC106332265 LOC106332302 LOC106332337 LOC106332349
LOC106332639 LOC106332649 LOC106332651 LOC106332691 LOC106332701 LOC106332719 LOC106332740 LOC106332816 LOC106333018 LOC106333031 LOC106333056 LOC106333126 LOC106333147 LOC106333162 LOC106333166 LOC106333197 LOC106333332 LOC106333354 LOC106333408 LOC106333415 LOC106333523 LOC106333532 LOC106333594 LOC106333655 LOC106333710
LOC106333719 LOC106333856 LOC106333862 LOC106333877 LOC106333886 LOC106334107 LOC106334117 LOC106334203 LOC106334255 LOC106334266 LOC106334334 LOC106334356 LOC106334366 LOC106334525 LOC106334556 LOC106334620 LOC106334644 LOC106334651 LOC106334713 LOC106334768 LOC106334784 LOC106334934 LOC106335041 LOC106335089 LOC106335091
LOC106335129 LOC106335204 LOC106335221 LOC106335334 LOC106335376 LOC106335382 LOC106335394 LOC106335404 LOC106335541 LOC106335577 LOC106335579 LOC106335584 LOC106335672 LOC106335692 LOC106335698 LOC106335708 LOC106335732 LOC106335744 LOC106335784 LOC106335804 LOC106335938 LOC106336028 LOC106336040 LOC106336144 LOC106336165
LOC106336193 LOC106336200 LOC106336223 LOC106336270 LOC106336280 LOC106336284 LOC106336299 LOC106336311 LOC106336319 LOC106336400 LOC106336570 LOC106336592 LOC106336620 LOC106336654 LOC106336774 LOC106336775 LOC106336816 LOC106336897 LOC106336985 LOC106336988 LOC106337001 LOC106337131 LOC106337178 LOC106337272 LOC106337281
LOC106337301 LOC106337389 LOC106337397 LOC106337408 LOC106337526 LOC106337681 LOC106337710 LOC106337752 LOC106338082 LOC106338113 LOC106338144 LOC106338164 LOC106338183 LOC106338217 LOC106338229 LOC106338299 LOC106338486 LOC106338519 LOC106338541 LOC106338591 LOC106338607 LOC106338653 LOC106338730 LOC106338940 LOC106339030
LOC106339097 LOC106339171 LOC106339231 LOC106339232 LOC106339243 LOC106339336 LOC106339370 LOC106339427 LOC106339458 LOC106339489 LOC106339771 LOC106339783 LOC106339813 LOC106339886 LOC106339896 LOC106339967 LOC106340023 LOC106340110 LOC106340134 LOC106340167 LOC106340196 LOC106340279 LOC106340304 LOC106340370 LOC106340402
LOC106340494 LOC106340528 LOC106340571 LOC106340617 LOC106340641 LOC106340659 LOC106340661 LOC106340715 LOC106340852 LOC106340968 LOC106340990 LOC106341016 LOC106341118 LOC106341126 LOC106341206 LOC106341207 LOC106341299 LOC106341300 LOC106341398 LOC106341417 LOC106341430 LOC106341476 LOC106341538 LOC106341746 LOC106341841
LOC106341897 LOC106341917 LOC106342032 LOC106342060 LOC106342062 LOC106342080 LOC106342126 LOC106342131 LOC106342155 LOC106342226 LOC106342313 LOC106342332 LOC106342336 LOC106342443 LOC106342751 LOC106342780 LOC106342783 LOC106342844 LOC106342892 LOC106342944 LOC106342948 LOC106342951 LOC106342959 LOC106343126 LOC106343138
LOC106343146 LOC106343188 LOC106343225 LOC106343245 LOC106343264 LOC106343273 LOC106343355 LOC106343377 LOC106343425 LOC106343488 LOC106343498 LOC106343499 LOC106343508 LOC106343535 LOC106343537 LOC106343542 LOC106343584 LOC106343605 LOC106343608 LOC106343622 LOC106343654 LOC106343679 LOC106343759 LOC106343838 LOC106343862
LOC106343872 LOC106343884 LOC106344020 LOC106344098 LOC106344147 LOC106344212 LOC106344252 LOC106344308 LOC106344313 LOC106344413 LOC106344595 LOC106344604 LOC106344679 LOC106344714 LOC106344759 LOC106344763 LOC106344787 LOC106344835 LOC106344856 LOC106344874 LOC106344884 LOC106344922 LOC106345058 LOC106345122 orf101e
rps3 TRNAA-AGC TRNAA-UGC TRNAD-GUC TRNAE-UUC TRNAG-CCC TRNAI-AAU TRNAL-CAA TRNAL-UAA TRNAM-CAU TRNAP-AGG TRNAQ-CUG TRNAR-ACG TRNAR-CCG TRNAR-CCU TRNAR-UCU TRNAT-UGU TRNAV-AAC trnK
